A KEGG organism pathway
Organism: Streptococcus suivaginalis (Prokaryotes > Bacteria > Bacilli > Streptococcus)
Projected from a reference pathway through KEGG orthologs, so not all of it need apply to this organism.
Only part of this genome's gene assignments is listed here.

Reaction sequence 1 (genes listed for only part of it):
Step 1: D-Galactose => alpha-D-Galactose. Reaction R10619.
Step 2: alpha-D-Galactose => alpha-D-Galactose 1-phosphate. Reaction R01092.
Step 3: alpha-D-Galactose 1-phosphate + UDP-glucose <=> UDP-alpha-D-galactose + D-Glucose 1-phosphate. UDP-glucose + alpha-D-Galactose 1-phosphate <=> D-Glucose 1-phosphate + UDP-alpha-D-galactose (R00955, EC 2.7.7.12). Catalysed by UDPglucose--hexose-1-phosphate uridylyltransferase: galT (PXH68_07645).
Step 4: UDP-alpha-D-galactose <=> UDP-glucose. UDP-glucose <=> UDP-alpha-D-galactose (R00291, EC 5.1.3.2). Catalysed by UDP-glucose 4-epimerase: galE (PXH68_03460).

Further reactions:
- D-Tagatose 6-phosphate <=> D-Tagatose 1,6-bisphosphate. D-Tagatose 6-phosphate + ATP <=> D-Tagatose 1,6-bisphosphate + ADP (R03236, EC 2.7.1.11). Catalysed by 6-phosphofructokinase 1: pfkA (PXH68_03560).
- D-Tagatose 1,6-bisphosphate <=> Glycerone phosphate + D-Glyceraldehyde 3-phosphate (R01069, EC 4.1.2.40). Catalysed by tagatose 1,6-diphosphate aldolase: lacD (PXH68_01625).
- D-Tagatose 6-phosphate <=> D-Tagatose 1,6-bisphosphate. CTP + D-Tagatose 6-phosphate <=> CDP + D-Tagatose 1,6-bisphosphate (R03237, EC 2.7.1.11). Catalysed by 6-phosphofructokinase 1: pfkA.
- D-Tagatose 6-phosphate <=> D-Tagatose 1,6-bisphosphate. UTP + D-Tagatose 6-phosphate <=> UDP + D-Tagatose 1,6-bisphosphate (R03238, EC 2.7.1.11). Catalysed by 6-phosphofructokinase 1: pfkA.
- D-Tagatose 6-phosphate <=> D-Tagatose 1,6-bisphosphate. ITP + D-Tagatose 6-phosphate <=> IDP + D-Tagatose 1,6-bisphosphate (R03239, EC 2.7.1.11). Catalysed by 6-phosphofructokinase 1: pfkA.
- Galactan => D-Galactose. Galactan + H2O <=> D-Galactose + Galactan (R01105, EC 3.2.1.23). Catalysed by beta-galactosidase: PXH68_02180.
- D-Glucose 1-phosphate <=> UDP-glucose. UTP + D-Glucose 1-phosphate <=> Diphosphate + UDP-glucose (R00289, EC 2.7.7.9). Catalysed by UTP--glucose-1-phosphate uridylyltransferase: galU (PXH68_08835).

This pathway is Galactose metabolism - Streptococcus suivaginalis.
KEGG pathway ssuv00052
Class: Metabolism > Carbohydrate metabolism

Modules complete in this genome:
- Galactose degradation, Leloir pathway, galactose => alpha-D-glucose-1P (M00632)
- UDP-Gal biosynthesis, Gal => UDP-Gal (M00554)
